A KEGG organism pathway
Organism: Streptomyces bathyalis (Prokaryotes > Bacteria > Actinomycetota > Streptomyces)
The steps and any description are KEGG's general ones. This genome's genes are matched to them by orthology.

Reaction sequence 1:
1. D-Galactose <=> alpha-D-Galactose (R10619, EC 5.1.3.3). Catalysed by aldose 1-epimerase: G4Z16_02245, G4Z16_17510.
2. alpha-D-Galactose => alpha-D-Galactose 1-phosphate. ATP + alpha-D-Galactose <=> ADP + alpha-D-Galactose 1-phosphate (R01092, EC 2.7.1.6). Catalysed by galactokinase: galK (G4Z16_20880).
3. alpha-D-Galactose 1-phosphate + UDP-glucose <=> UDP-alpha-D-galactose + D-Glucose 1-phosphate. UDP-glucose + alpha-D-Galactose 1-phosphate <=> D-Glucose 1-phosphate + UDP-alpha-D-galactose (R00955, EC 2.7.7.12). Catalysed by UDPglucose--hexose-1-phosphate uridylyltransferase: galT (G4Z16_20870).
4. UDP-alpha-D-galactose <=> UDP-glucose. UDP-glucose <=> UDP-alpha-D-galactose (R00291, EC 5.1.3.2). Catalysed by UDP-glucose 4-epimerase: galE (G4Z16_03550), G4Z16_13205, galE (G4Z16_20875).

Further reactions:
  D-Galactonate => 2-Dehydro-3-deoxy-D-galactonate. D-Galactonate <=> 2-Dehydro-3-deoxy-D-galactonate + H2O (R03033, EC 4.2.1.6). Catalysed by galactonate dehydratase: dgoD (G4Z16_03805), G4Z16_24405.
  D-Tagatose 6-phosphate <=> D-Tagatose 1,6-bisphosphate. D-Tagatose 6-phosphate + ATP <=> D-Tagatose 1,6-bisphosphate + ADP (R03236, EC 2.7.1.11). Catalysed by ATP-dependent phosphofructokinase / diphosphate-dependent phosphofructokinase: G4Z16_08810, G4Z16_26050.
  D-Galactose <=> D-Tagatose (R13545, EC 5.3.1.4). Catalysed by L-arabinose isomerase: G4Z16_30000.
  alpha-D-Glucose <=> alpha-D-Glucose 6-phosphate. ATP + alpha-D-Glucose <=> ADP + alpha-D-Glucose 6-phosphate (R01786, EC 2.7.1.2). Catalysed by glucokinase: G4Z16_03105, G4Z16_05000, G4Z16_19110, G4Z16_26015, G4Z16_30225.
  Galactan => D-Galactose. Galactan + H2O <=> D-Galactose + Galactan (R01105, EC 3.2.1.23). Catalysed by beta-galactosidase: G4Z16_03785, G4Z16_22960.
  Sucrose => D-Glucose + D-Fructose. Sucrose + H2O <=> D-Fructose + D-Glucose (R00801, EC 3.2.1.20). Catalysed by alpha-glucosidase: G4Z16_15000, G4Z16_15005, G4Z16_25170, G4Z16_28655, G4Z16_30595.
  D-Glucose 1-phosphate <=> UDP-glucose. UTP + D-Glucose 1-phosphate <=> Diphosphate + UDP-glucose (R00289, EC 2.7.7.9). Catalysed by UTP--glucose-1-phosphate uridylyltransferase: galU (G4Z16_20440).

This pathway is Galactose metabolism - Streptomyces bathyalis.
KEGG pathway sbat00052
Class: Metabolism > Carbohydrate metabolism

Modules complete in this genome:
  Galactose degradation, Leloir pathway, galactose => alpha-D-glucose-1P (M00632)
  UDP-Gal biosynthesis, Gal => UDP-Gal (M00554)
